AGORA2 Streptococcus agalactiae ERR2221321: Tetrahydrobiopterin metabolism
Organism: Streptococcus agalactiae ERR2221321
3 reactions and 3 genes.

1. 6, 7-Dihydropteridine Reductase (DHPR), EC 1.5.1.34
   6,7-dihydrobiopterin + H+ + NADH => NAD+ + 5,6,7,8-tetrahydrobiopterin  (cytosol)
   Genes: ERR2221321.contigs.RAST.CDS.1963 or ERR2221321.contigs.RAST.CDS.628

2. GTP Cyclohydrolase I (GTPCI), EC 3.5.4.16
   GTP + H2O => 7,8-dihydroneopterin 3-triphosphate(4-) + Formate + H+  (cytosol)
   Genes: ERR2221321.contigs.RAST.CDS.210

3. NADPH:6, 7-Dihydropteridine Oxidoreductase Ec:1.5.1.34 (r0398)
   6,7-dihydrobiopterin + H+ + NADPH => NADP+ + 5,6,7,8-tetrahydrobiopterin  (cytosol)
   Genes: ERR2221321.contigs.RAST.CDS.628 or ERR2221321.contigs.RAST.CDS.1963

Genes: ERR2221321.contigs.RAST.CDS.1963, ERR2221321.contigs.RAST.CDS.628, ERR2221321.contigs.RAST.CDS.210